A KEGG organism pathway
Organism: Zymoseptoria tritici (Eukaryotes > Fungi > Ascomycetes > Dothideomycetes)
Genes are placed on KEGG's reference pathway by orthology. The organism may not use every step.

[Reaction sequence 1]
Step 1: D-Fructose 6-phosphate => D-Glucosamine 6-phosphate. L-Glutamine + D-Fructose 6-phosphate <=> L-Glutamate + D-Glucosamine 6-phosphate (R00768, EC 2.6.1.16). Catalysed by glutamine---fructose-6-phosphate transaminase (isomerizing): MYCGRDRAFT_110076.
Step 2: D-Glucosamine 6-phosphate => N-Acetyl-D-glucosamine 6-phosphate. Acetyl-CoA + D-Glucosamine 6-phosphate <=> CoA + N-Acetyl-D-glucosamine 6-phosphate (R02058, EC 2.3.1.4). Catalysed by glucosamine-phosphate N-acetyltransferase: MYCGRDRAFT_109386.
Step 3: N-Acetyl-D-glucosamine 6-phosphate <=> N-Acetyl-alpha-D-glucosamine 1-phosphate (R08193, EC 5.4.2.3). Catalysed by phosphoacetylglucosamine mutase: MYCGRDRAFT_103034.
Step 4: N-Acetyl-alpha-D-glucosamine 1-phosphate => UDP-N-acetyl-alpha-D-glucosamine. UTP + N-Acetyl-alpha-D-glucosamine 1-phosphate <=> Diphosphate + UDP-N-acetyl-alpha-D-glucosamine (R00416, EC 2.7.7.23). Catalysed by UDP-N-acetylglucosamine/UDP-N-acetylgalactosamine diphosphorylase: MYCGRDRAFT_106864.

[Reaction sequence 2]
Step 1: alpha-D-Glucose => alpha-D-Glucose 6-phosphate. ATP + alpha-D-Glucose <=> ADP + alpha-D-Glucose 6-phosphate (R01786, EC 2.7.1.1). Catalysed by hexokinase: HKX1 (MYCGRDRAFT_100586), GLK1 (MYCGRDRAFT_71733), HKX2 (MYCGRDRAFT_55383).
Step 2: alpha-D-Glucose 6-phosphate <=> D-Glucose 1-phosphate. D-Glucose 1-phosphate <=> alpha-D-Glucose 6-phosphate (R00959, EC 5.4.2.2). Catalysed by phosphoglucomutase: MYCGRDRAFT_86654, PGM (MYCGRDRAFT_54663).
Step 3: D-Glucose 1-phosphate <=> UDP-glucose. UTP + D-Glucose 1-phosphate <=> Diphosphate + UDP-glucose (R00289, EC 2.7.7.9). Catalysed by UTP--glucose-1-phosphate uridylyltransferase: MYCGRDRAFT_64960.

[Reaction sequence 3]
Step 1: D-Mannose => D-Mannose 6-phosphate. ATP + D-Mannose <=> ADP + D-Mannose 6-phosphate (R01326, EC 2.7.1.1). Catalysed by hexokinase: HKX1, GLK1, HKX2.
Step 2: D-Mannose 6-phosphate <=> D-Mannose 1-phosphate (R01818, EC 5.4.2.8). Catalysed by phosphomannomutase: MYCGRDRAFT_110081.
Step 3: D-Mannose 1-phosphate <=> GDP-mannose. GTP + D-Mannose 1-phosphate <=> Diphosphate + GDP-mannose (R00885, EC 2.7.7.13). Catalysed by mannose-1-phosphate guanylyltransferase: MYCGRDRAFT_71147, MYCGRDRAFT_108572.

[Reaction sequence 4]
Step 1: alpha-D-Galactose => alpha-D-Galactose 1-phosphate. ATP + alpha-D-Galactose <=> ADP + alpha-D-Galactose 1-phosphate (R01092, EC 2.7.1.6). Catalysed by galactokinase: MYCGRDRAFT_70015.
Step 2: alpha-D-Galactose 1-phosphate <=> UDP-alpha-D-galactose. UDP-glucose + alpha-D-Galactose 1-phosphate <=> D-Glucose 1-phosphate + UDP-alpha-D-galactose (R00955, EC 2.7.7.12). Catalysed by UDPglucose--hexose-1-phosphate uridylyltransferase: MYCGRDRAFT_72281.

[Further reactions]
  N-Acetyl-alpha-D-galactosamine 1-phosphate <=> UDP-N-acetyl-D-galactosamine. UTP + N-Acetyl-alpha-D-galactosamine 1-phosphate <=> Diphosphate + UDP-N-acetyl-D-galactosamine (R10183, EC 2.7.7.83). Catalysed by UDP-N-acetylglucosamine/UDP-N-acetylgalactosamine diphosphorylase: MYCGRDRAFT_106864.
  UDP-glucose => UDP-glucuronate. UDP-glucose + H2O + 2 NAD+ <=> UDP-glucuronate + 2 NADH + 2 H+ (R00286, EC 1.1.1.22). Catalysed by UDPglucose 6-dehydrogenase: MYCGRDRAFT_75829.
  D-Fructose 6-phosphate <=> D-Mannose 6-phosphate. D-Mannose 6-phosphate <=> D-Fructose 6-phosphate (R00772, EC 5.3.1.8). Catalysed by mannose-6-phosphate isomerase: MYCGRDRAFT_98377, MYCGRDRAFT_67239.
  UDP-glucose <=> UDP-alpha-D-galactose (R00291, EC 5.1.3.2). Catalysed by UDP-glucose 4-epimerase: GALE (MYCGRDRAFT_101275).
  UDP-N-acetyl-alpha-D-glucosamine => Chitin. UDP-N-acetyl-alpha-D-glucosamine + Chitin <=> UDP + Chitin (R02335, EC 2.4.1.16). Catalysed by chitin synthase: CHS5.2 (MYCGRDRAFT_108152), CHS6 (MYCGRDRAFT_108151), CHS7 (MYCGRDRAFT_48846), MgCHS1 (MYCGRDRAFT_98274), CHS3 (MYCGRDRAFT_65104), CHS4 (MYCGRDRAFT_100232), CHS2 (MYCGRDRAFT_100284), MYCGRDRAFT_51574.
  Chitin => N-Acetyl-D-glucosamine. Chitin + H2O <=> N-Acetyl-D-glucosamine + Chitin (R01206, EC 3.2.1.14). Catalysed by chitinase: MYCGRDRAFT_20676, MYCGRDRAFT_86391, MYCGRDRAFT_101579, MYCGRDRAFT_45905, MgCHI2 (MYCGRDRAFT_49750), MYCGRDRAFT_25320, MYCGRDRAFT_100854, MYCGRDRAFT_99379.
  D-Glucosamine => D-Glucosamine 6-phosphate. ATP + D-Glucosamine <=> ADP + D-Glucosamine 6-phosphate (R01961, EC 2.7.1.1). Catalysed by hexokinase: HKX1, GLK1, HKX2.
  Chitosan => D-Glucosaminide. Chitosan + H2O <=> D-Glucosaminide + Chitosan (R02833, EC 3.2.1.132). Catalysed by chitosanase: MYCGRDRAFT_96467.
  Chitin => Chitobiose. Chitin + H2O <=> Chitobiose + Chitin (R02334, EC 3.2.1.14). Catalysed by chitinase: MYCGRDRAFT_20676, MYCGRDRAFT_86391, MYCGRDRAFT_101579, MYCGRDRAFT_45905, MgCHI2, MYCGRDRAFT_25320, MYCGRDRAFT_100854, MYCGRDRAFT_99379.
  Chitobiose => N-Acetyl-D-glucosamine. Chitobiose + H2O <=> 2 N-Acetyl-D-glucosamine (R00022, EC 3.2.1.52). Catalysed by beta-N-acetylhexosaminidase: MYCGRDRAFT_55380; hexosaminidase: NAG1 (MYCGRDRAFT_100496).
  alpha-D-Glucose 6-phosphate <=> beta-D-Fructose 6-phosphate (R02740, EC 5.3.1.9). Catalysed by glucose-6-phosphate isomerase: PGI (MYCGRDRAFT_59551).
  alpha-D-Glucose 6-phosphate <=> D-Fructose 6-phosphate (R13199, EC 5.3.1.9). Catalysed by glucose-6-phosphate isomerase: PGI.
  1,4-beta-D-Xylan => D-Xylose. D-Xylose + 1,4-beta-D-Xylan <=> 1,4-beta-D-Xylan + H2O (R01433, EC 3.2.1.37). Catalysed by xylan 1,4-beta-xylosidase: MgXBX3 (MYCGRDRAFT_71284), MYCGRDRAFT_38178.
  Arabinan => L-Arabinose. Arabinan + H2O <=> Arabinan + L-Arabinose (R01762, EC 3.2.1.55). Catalysed by alpha-L-arabinofuranosidase: ABFa (MYCGRDRAFT_111130), MgABFA2 (MYCGRDRAFT_40215), MYCGRDRAFT_71466; non-reducing end alpha-L-arabinofuranosidase: MgABFB2 (MYCGRDRAFT_70396).
  D-Fructose => D-Fructose 6-phosphate. ATP + D-Fructose <=> ADP + D-Fructose 6-phosphate (R00760, EC 2.7.1.1). Catalysed by hexokinase: HKX1, GLK1, HKX2.

[Other genes on the map]
  MYCGRDRAFT_57682: hypothetical protein [K00326; EC 1.6.2.2]
  MYCGRDRAFT_70871: hypothetical protein [K00326; EC 1.6.2.2]
  MYCGRDRAFT_69942: hypothetical protein [K00326; EC 1.6.2.2]
  MYCGRDRAFT_51378: hypothetical protein [K00326; EC 1.6.2.2]
  MYCGRDRAFT_42346: hypothetical protein [K12451; EC 5.1.3.-, 1.1.1.-]

[Compounds on the reference map, across all species]
UDP-glucose; D-Glucose; UDP-N-acetyl-alpha-D-glucosamine; UDP-alpha-D-galactose; D-Fructose 6-phosphate; D-Fructose; GDP-mannose; D-Glucose 1-phosphate; CMP-N-acetylneuraminate; N-Acetyl-D-glucosamine; D-Mannose; UDP-glucuronate; D-Xylose; UDP-D-xylose; D-Glucuronate; UDP-N-acetyl-D-galactosamine; D-Arabinose; L-Arabinose; alpha-D-Glucose; N-Acetylneuraminate; D-Mannose 6-phosphate; GDP-L-fucose; D-Glucosamine; D-Galacturonate; D-Glucosamine 6-phosphate; N-Acetyl-D-glucosamine 6-phosphate; GDP-glucose; alpha-D-Galactose 1-phosphate; Chitin; ADP-glucose; CDP-glucose; UDP-D-galacturonate; D-Mannose 1-phosphate; N-Acetyl-D-mannosamine; alpha-D-Glucose 6-phosphate; Pectin; Chitosan; UDP-L-arabinose; GDP-D-mannuronate; alpha-D-Galactose; Ferricytochrome b5; Ferrocytochrome b5; L-Fucose; UDP-N-acetylmuramate; N-Acetyl-D-galactosamine; UDP-N-acetyl-D-mannosamine; CDP-4-dehydro-6-deoxy-D-glucose; GDP-4-dehydro-6-deoxy-D-mannose; UDP-apiose; Chitobiose; CDP-abequose; UDP-L-rhamnose; GDP-L-galactose; 1,4-beta-D-Xylan; Arabinan; N-Acetylmuramate; GDP-6-deoxy-D-talose; L-Fucose 1-phosphate; GDP-6-deoxy-D-mannose; N-Glycoloyl-neuraminate; CDP-3,6-dideoxy-D-glucose; CDP-3,6-dideoxy-D-mannose; CMP-N-glycoloylneuraminate; UDP-alpha-D-galactofuranose; beta-L-Arabinose 1-phosphate; 1-Phospho-alpha-D-galacturonate; UDP-4-dehydro-6-deoxy-D-glucose; N-Acetyl-D-mannosamine 6-phosphate; CDP-4-dehydro-3,6-dideoxy-D-glucose; N-Acetyl-alpha-D-glucosamine 1-phosphate; UDP-N-acetyl-2-amino-2-deoxy-D-glucuronate; UDP-2-acetamido-4-dehydro-2,6-dideoxyglucose; UDP-2-acetamido-4-amino-2,4,6-trideoxy-alpha-D-glucose; UDP-N-acetyl-3-(1-carboxyvinyl)-D-glucosamine; D-Glucuronate 1-phosphate; D-Glucosaminide; alpha-D-Glucosamine 1-phosphate; UDP-N-acetyl-D-mannosaminouronate; N-Acetylneuraminate 9-phosphate; D-Galactosamine 6-phosphate; UDP-6-sulfoquinovose; UDP-N-acetyl-D-galactosaminuronic acid; GDP-L-gulose; UDP-L-Ara4N; UDP-L-Ara4FN; UDP-L-Ara4O; Undecaprenyl phosphate alpha-L-Ara4FN; Undecaprenyl phosphate alpha-L-Ara4N; alpha-D-Arabinopyranose 1-phosphate; N-Acetylmuramic acid 6-phosphate; GDP-D-arabinopyranose; CDP-4-dehydro-3,6-dideoxy-D-glucose epimer; CDP-ascarylose; UDP-4-keto-rhamnose; N-Acetyl-alpha-D-galactosamine 1-phosphate; UDP-L-arabinofuranose; UDP-2,3-diacetamido-2,3-dideoxy-alpha-D-glucuronate; UDP-2,3-diacetamido-2,3-dideoxy-alpha-D-mannuronate; 1,6-Anhydro-N-acetyl-beta-muramate; UDP-2-acetamido-2,6-dideoxy-beta-L-arabino-hexos-4-ulose; UDP-4-amino-4,6-dideoxy-N-acetyl-beta-L-altrosamine; UDP-2,4-bis(acetamido)-2,4,6-trideoxy-beta-L-altropyranose; 2,4-Bis(acetamido)-2,4,6-trideoxy-beta-L-altropyranose; Pseudaminic acid; CMP-pseudaminic acid; UDP-N,N'-diacetylbacillosamine; UDP-2-acetamido-3-amino-2,3-dideoxy-alpha-D-glucuronate; UDP-2-acetamido-2-deoxy-alpha-D-ribo-hex-3-uluronate; N,N'-Diacetyllegionaminate; CMP-N,N'-diacetyllegionaminate; 2,4-Diacetamido-2,4,6-trideoxy-D-mannopyranose; GDP-4-amino-4,6-dideoxy-alpha-D-mannose; GDP-4-acetamido-4,6-dideoxy-alpha-D-mannose; 3-Deoxy-D-glycero-D-galacto-non-2-ulopyranosonate; N-Acetylmuramic acid alpha-1-phosphate; 3-Deoxy-D-glycero-D-galacto-non-2-ulopyranosonate 9-phosphate; CMP-3-deoxy-D-glycero-D-galacto-non-2-ulopyranosonate; alpha-D-Galactosamine 1-phosphate

The pathway described above: Amino sugar and nucleotide sugar metabolism - Zymoseptoria tritici
KEGG pathway ztr00520
Class: Metabolism > Carbohydrate metabolism

[Modules complete in this genome]
  UDP-Glc biosynthesis, Glc => UDP-Glc (M00549)
  UDP-Gal biosynthesis, Gal => UDP-Gal (M00554)
  UDP-GlcNAc biosynthesis, eukaryotes, Fru-6P => UDP-GlcNAc (M00892)
  UDP-Galf biosynthesis, UDP-Glc => UDP-Galf (M01004)
  GDP-Man biosynthesis, Man => GDP-Man (M01015)
  GDP-Man biosynthesis, Fru-6P => GDP-Man (M01000)

[Related pathways]
  Glycolysis / Gluconeogenesis; Pentose and glucuronate interconversions; Fructose and mannose metabolism; Galactose metabolism; Ascorbate and aldarate metabolism; Starch and sucrose metabolism; N-Glycan biosynthesis
